Organism: Amazonocrinis nigriterrae CENA67. Proteins placed by automatic annotation (unreviewed entries).

Member: UDP-glucose 4-epimerase (EC 5.1.3.2). Genes: galE (I8748_15965, A0A8J7HPR6), galE (I8748_08765, A0A8J7LA69)
  UDP-alpha-D-glucose = UDP-alpha-D-galactose [RHEA:22168]

Pathway: galactose metabolism (carbohydrate metabolism) in Amazonocrinis nigriterrae CENA67.
